2592068.3 (emmamglass/ProbioticsAndWomensHealth): C5-Branched dibasic acid metabolism
Organism: Tsukamurella conjunctivitidis
4 reactions and 4 genes.
The model file names no subsystems; reactions are grouped by the subsystem or pathway that their identifiers have in BiGG, VMH, KEGG or MetaCyc, so a group may be only a fragment of its pathway.
Identifiers like tsm:ASU32_04910 are KEGG genes, often of other species, which seem to stand in for this genome's matching genes.

- Itaconate + ATP + CoA <-> ADP + Phosphate + Itaconyl-CoA in the cytosol. Itaconate--CoA ligase (ADP-forming) (EC 6.2.1.5), encoded by tsm:ASU32_04910 or tsm:ASU32_04915.
- L-Citramalyl-CoA <-> Itaconyl-CoA + H2O in the cytosol. (3S)-Citramalyl-Coa Hydro-Lyase (Itaconyl-Coa-Forming) (EC 4.2.1.56), encoded by mim:AKG07_03660.
- Succinyl-CoA + Itaconate <-> Succinate + Itaconyl-CoA in the cytosol. Succinyl-CoA:citramalate CoA-transferase (EC 2.8.3.20, 2.8.3.7), encoded by slau:SLA_0538.
- S-Citramalate + Succinyl-CoA <-> Succinate + L-Citramalyl-CoA in the cytosol. Succinyl-CoA:citramalate CoA-transferase (EC 2.8.3.7), encoded by slau:SLA_0538.